MapMan bin: Cytoskeleton organisation > actin and tubulin folding > CCT chaperonin folding complex > subunit zeta (CCT6)
Species: Pisum sativum
Database: MapMan bin assignment (PLAZA 5.0)
Identifier: 20.3.1.6
Parent bin: Cytoskeleton organisation > actin and tubulin folding > CCT chaperonin folding complex

Genes assigned to this bin (1):
- Psat3g206440
